Butanoate metabolism in Loktanella litorea DSM 29433
Subsystem of EMBL GEMs Loktanella litorea DSM 29433, a genome-scale metabolic model of Loktanella litorea DSM 29433. It holds 5 reactions and 2 genes.
The model file names no subsystems; reactions are grouped by the subsystem or pathway that their identifiers have in BiGG, VMH, KEGG or MetaCyc, so a group may be only a fragment of its pathway.

1. Acetoin dehydrogenase (ACTD), EC 1.1.1.303
   Nicotinamide adenine dinucleotide + R Acetoin -> H+ + Nicotinamide adenine dinucleotide - reduced + Diacetyl  (cytosol)
   Genes: WP_090209550.1

2. Acetoin dehydrogenase (ACTDa)
   Nicotinamide adenine dinucleotide phosphate + R Acetoin -> H+ + Nicotinamide adenine dinucleotide phosphate - reduced + Diacetyl  (cytosol)
   Genes: WP_090209550.1

3. Butyrate kinase (BUTKr), EC 2.7.2.7
   ATP + Butyrate (n-C4:0) -> ADP + Butanoyl phosphate  (cytosol)

4. Phosphate butyryltransferase (PBUTT), EC 2.3.1.19
   Butanoyl-CoA + Phosphate <-> Coenzyme A + Butanoyl phosphate  (cytosol)
   Genes: WP_090203354.1

5. HCO3 equilibration reaction (HCO3E), EC 4.2.1.1
   CO2 + H2O <-> H+ + Bicarbonate  (cytosol)
   Genes: none (spontaneous)